Organism: Ectothiorhodospira BSL-9, genome GCF_001632845.1 (Gammaproteobacteria); 21 of 26 orthologous groups of one pathway present.

- AlaS, Alanyl-tRNA synthetase (COG0013; EC 6.1.1.7): ECTOBSL9_RS12475 (WP_063465328.1, 871 aa)
  tRNA(Ala) + L-alanine + ATP = L-alanyl-tRNA(Ala) + AMP + diphosphate
- ArgS, Arginyl-tRNA synthetase (COG0018; EC 6.1.1.19): ECTOBSL9_RS06950 (WP_063464453.1, 586 aa)
  tRNA(Arg) + L-arginine + ATP = L-arginyl-tRNA(Arg) + AMP + diphosphate
- AspS, Aspartyl-tRNA synthetase (COG0173; EC 6.1.1.12): ECTOBSL9_RS09130 (WP_063464780.1, 595 aa)
  tRNA(Asp) + L-aspartate + ATP = L-aspartyl-tRNA(Asp) + AMP + diphosphate
- CysS, Cysteinyl-tRNA synthetase (COG0215; EC 6.1.1.16): ECTOBSL9_RS09720 (WP_063466127.1, 460 aa)
  tRNA(Cys) + L-cysteine + ATP = L-cysteinyl-tRNA(Cys) + AMP + diphosphate
- GatA, Asp-tRNAAsn/Glu-tRNAGln amidotransferase A subunit or related amidase (COG0154; EC 6.3.5.7): ECTOBSL9_RS06400 (WP_063464367.1, 484 aa)
  L-glutamyl-tRNA(Gln) + L-glutamine + ATP + H2O = L-glutaminyl-tRNA(Gln) + L-glutamate + ADP + phosphate + H(+)
- GatB, Asp-tRNAAsn/Glu-tRNAGln amidotransferase B subunit (COG0064): ECTOBSL9_RS06405 (WP_063464368.1, 477 aa)
- GatC, Asp-tRNAAsn/Glu-tRNAGln amidotransferase C subunit (COG0721): ECTOBSL9_RS06395 (WP_025280476.1, 95 aa)
- GlyS, Glycyl-tRNA synthetase beta subunit (COG0751; EC 6.1.1.14): ECTOBSL9_RS04220 (WP_063464016.1, 690 aa)
  tRNA(Gly) + glycine + ATP = glycyl-tRNA(Gly) + AMP + diphosphate
- GlyQ, Glycyl-tRNA synthetase alpha subunit (COG0752; EC 6.1.1.14): ECTOBSL9_RS04225 (WP_063464017.1, 308 aa)
  tRNA(Gly) + glycine + ATP = glycyl-tRNA(Gly) + AMP + diphosphate
- IleS, Isoleucyl-tRNA synthetase (COG0060; EC 6.1.1.5): ECTOBSL9_RS03740 (WP_063463933.1, 940 aa)
  tRNA(Ile) + L-isoleucine + ATP = L-isoleucyl-tRNA(Ile) + AMP + diphosphate
- LeuS, Leucyl-tRNA synthetase (COG0495; EC 6.1.1.4): ECTOBSL9_RS08920 (WP_063466102.1, 817 aa)
  tRNA(Leu) + L-leucine + ATP = L-leucyl-tRNA(Leu) + AMP + diphosphate
- LysU, Lysyl-tRNA synthetase (class II) (COG1190; EC 6.1.1.6): ECTOBSL9_RS16085 (WP_063465906.1, 499 aa)
  tRNA(Lys) + L-lysine + ATP = L-lysyl-tRNA(Lys) + AMP + diphosphate
- MetG, Methionyl-tRNA synthetase (COG0143; EC 6.1.1.10): ECTOBSL9_RS03005 (WP_063463818.1, 675 aa)
  tRNA(Met) + L-methionine + ATP = L-methionyl-tRNA(Met) + AMP + diphosphate
- PheS, Phenylalanyl-tRNA synthetase alpha subunit (COG0016; EC 6.1.1.20): ECTOBSL9_RS12990 (WP_063466199.1, 339 aa)
  tRNA(Phe) + L-phenylalanine + ATP = L-phenylalanyl-tRNA(Phe) + AMP + diphosphate + H(+)
- PheT, Phenylalanyl-tRNA synthetase beta subunit (COG0072; EC 6.1.1.20): ECTOBSL9_RS12995 (WP_063465396.1, 792 aa)
  tRNA(Phe) + L-phenylalanine + ATP = L-phenylalanyl-tRNA(Phe) + AMP + diphosphate + H(+)
- ProS, Prolyl-tRNA synthetase (COG0442; EC 6.1.1.15): ECTOBSL9_RS09085 (WP_063464773.1, 573 aa)
  tRNA(Pro) + L-proline + ATP = L-prolyl-tRNA(Pro) + AMP + diphosphate
- SerS, Seryl-tRNA synthetase (COG0172; EC 6.1.1.11): ECTOBSL9_RS10440 (WP_063464995.1, 430 aa)
  (1) tRNA(Ser) + L-serine + ATP = L-seryl-tRNA(Ser) + AMP + diphosphate + H(+). (2) tRNA(Sec) + L-serine + ATP = L-seryl-tRNA(Sec) + AMP + diphosphate + H(+)
- TrpS, Tryptophanyl-tRNA synthetase (COG0180; EC 6.1.1.2): ECTOBSL9_RS15350 (WP_063465784.1, 405 aa)
  tRNA(Trp) + L-tryptophan + ATP = L-tryptophyl-tRNA(Trp) + AMP + diphosphate + H(+)
- TyrS, Tyrosyl-tRNA synthetase (COG0162; EC 6.1.1.1): ECTOBSL9_RS08825 (WP_063464735.1, 402 aa)
  tRNA(Tyr) + L-tyrosine + ATP = L-tyrosyl-tRNA(Tyr) + AMP + diphosphate + H(+)
- ThrS, Threonyl-tRNA synthetase (COG0441; EC 6.1.1.3): ECTOBSL9_RS12970 (WP_063465393.1, 643 aa)
  tRNA(Thr) + L-threonine + ATP = L-threonyl-tRNA(Thr) + AMP + diphosphate + H(+)
- ValS, Valyl-tRNA synthetase (COG0525; EC 6.1.1.9): ECTOBSL9_RS10180 (WP_063464947.1, 920 aa)
  tRNA(Val) + L-valine + ATP = L-valyl-tRNA(Val) + AMP + diphosphate
Not found in this genome: AsnS (COG0017), GRS1 (COG0423), HisS (COG0124), LysS (COG1384), SepRS (COG2024)

Pathway or system: Aminoacyl-tRNA synthetases.
